# DNA damage response > nucleotide excision repair (NER) > global genome nucleotide excision repair (GG-NER) > DNA repair protein (XPC)

Organism: Ceratophyllum demersum
Source: MapMan bin assignment (PLAZA 5.0)

Genes assigned to this bin (1):
- CDE05G1980

Identifier: 14.6.1.2
Parent bin: DNA damage response > nucleotide excision repair (NER) > global genome nucleotide excision repair (GG-NER)
